Organism: Taenia asiatica. Proteins placed by automatic annotation (unreviewed entries).

Member: thymidylate synthase (EC 2.1.1.45). Genes: TASK_LOCUS8029 (A0A0R3WBK6)
  dUMP + (6R)-5,10-methylene-5,6,7,8-tetrahydrofolate = 7,8-dihydrofolate + dTMP [RHEA:12104]

Pathway: dTTP biosynthesis (pyrimidine metabolism) in Taenia asiatica.
